DNA damage response > base excision repair (BER) > DNA ligase (LIG1)
Manihot esculenta, MapMan bin assignment (MapMan store resource 540)

Identifier: 14.5.5
Parent bin: DNA damage response > base excision repair (BER)

Genes assigned to this bin (1):
- LOC110625924 (DNA ligase 1)
